Organism: Panicum hallii
Source: MapMan bin assignment (PLAZA 5.0)

Genes assigned to this bin (2):
- Pahal.9G229000
- Pahal.9G610500

MapMan bin: Protein biosynthesis > organelle machinery > mitochondrial ribosome > large ribosomal subunit proteome > component mtRPL11
Identifier: 17.7.1.1.11
Parent bin: Protein biosynthesis > organelle machinery > mitochondrial ribosome > large ribosomal subunit proteome
